Pbiforme (Penicillium-GEMs): Reactions with no subsystem (part 8 of 12)
Organism: Penicillium biforme
2447 reactions and 1751 genes.

reaction | equation | compartment | EC | gene rule | PMID
ACNEULY__RXN: no name ENZRXN-23260 | N-acetylneuraminate => N-acetyl-D-mannosamine + pyruvate | CCO-CYTOSOL | - | PbifFM169S024-1g05945 | -
RXN__14906: no name RXN-14906 | ATP + a [protein]-L-threonine <=> ADP + H+ + a [protein] L-threonine phosphate | CCO-CYTOSOL | - | PbifFM169S012-1g03639 or PbifFM169S045-1g08433 | -
3.2.1.10__RXN: no name ENZRXN66-189 | isomaltose + H2O => alpha-D-glucopyranose + D-glucopyranose | CCO-CYTOSOL | - | PbifFM169S030-1g06658 or PbifFM169S031-1g06805 or PbifFM169S042-2g08157 or PbifFM169S183-1g13918 or PbifFM169S276-1g14730 | -
RXN__14609: no name ENZRXN-21910 | ginsenoside C-O + H2O <=> ginsenoside C-Y + D-glucopyranose | CCO-CYTOSOL | - | PbifFM169S049-1g08812 | -
RXN__14608: no name ENZRXN-21909 | ginsenoside Rb2 + H2O <=> ginsenoside C-O + D-glucopyranose | CCO-CYTOSOL | - | PbifFM169S049-1g08812 | -
RXN__14612: no name ENZRXN-21931 | ginsenoside C-Mc1 + H2O <=> ginsenoside Mc + D-glucopyranose | CCO-CYTOSOL | - | PbifFM169S049-1g08812 | -
PYRANOSE__OXIDASE__RXN: no name ENZRXN-15551 | D-glucopyranose + oxygen => 2-dehydro-D-glucopyranose + hydrogen peroxide | CCO-CYTOSOL | - | PbifFM169S001-3g00429 | -
GLUCOSE__1__DEHYDROGENASE__NAD+__RXN: no name GLUCOSE-1-DEHYDROGENASE-NAD+-RXN | D-glucopyranose + NAD+ <=> D-glucono-1,5-lactone + NADH + H+ | CCO-CYTOSOL | - | PbifFM169S127-1g12816 | -
GLUCONOLACT__RXN: no name GLUCONOLACT-ENZRXN | D-glucono-1,5-lactone + H2O => D-gluconate + H+ | CCO-CYTOSOL | - | PbifFM169S005-1g01672 or PbifFM169S015-1g04355 | -
RXN__14613: no name ENZRXN-21926 | ginsenoside Rb3 + H2O <=> ginsenoside C-Mx1 + D-glucopyranose | CCO-CYTOSOL | - | PbifFM169S049-1g08812 | -
RXN__14614: no name ENZRXN-21927 | ginsenoside C-Mx1 + H2O <=> ginsenoside Mx + D-glucopyranose | CCO-CYTOSOL | - | PbifFM169S049-1g08812 | -
RXN__14610: no name ENZRXN-21930 | ginsenoside Rc + H2O <=> ginsenoside C-Mc1 + D-glucopyranose | CCO-CYTOSOL | - | PbifFM169S049-1g08812 | -
RXN__11134: no name ENZRXN-21929 | gypenoside XVII + H2O <=> gypenoside LXXV + D-glucopyranose | CCO-CYTOSOL | - | PbifFM169S049-1g08812 | -
RXN__14615: no name ENZRXN-21937 | (20S)-ginsenoside Rh2 + H2O <=> protopanaxadiol + D-glucopyranose | CCO-CYTOSOL | - | PbifFM169S049-1g08812 | -
RXN__14276: no name RXN-14276 | trans-oct-2-enoyl-CoA + H2O => (R)-3-hydroxyoctanoyl-CoA | CCO-CYTOSOL | - | PbifFM169S011-2g03373 | -
RXN__14275: no name RXN-14275 | (R)-3-hydroxyoctanoyl-CoA + NAD+ => 3-oxooctanoyl-CoA + NADH + H+ | CCO-CYTOSOL | - | PbifFM169S012-1g03666 | -
ISOLEUCINE____TRNA__LIGASE__RXN: no name ILES-ENZRXN | ATP + L-isoleucine + a tRNAile => AMP + an L-isoleucyl-[tRNAile] + diphosphate | CCO-CYTOSOL | - | PbifFM169S005-1g01665 | -
RXN__13305: no name ENZRXN-20293 | (3R)-3-hydroxy-cerotoyl-CoA => trans-cerot-2-enoyl-CoA + H2O | CCO-CYTOSOL | - | PbifFM169S006-3g02022 | -
RXN__14280: perillyl aldehyde dehydrogenase | perillyl aldehyde + NAD+ + H2O <=> perillate + NADH + 2 H+ | CCO-CYTOSOL | - | PbifFM169S051-1g08996 | -
RXN__17980: no name ENZRXN-25029 | 4-hydroxy-6-methylpretetramide + NADPH + oxygen + H+ => 4-dedimethylamino-4-oxo-anhydrotetracycline + NADP+ + H2O | CCO-CYTOSOL | - | PbifFM169S030-1g06662 | -
r0202: cellulose 1,4-beta-cellobiosidase | 6 cellulose => 2 beta-D-cellobiose + 2 D-glucopyranose | CCO-EXTRACELLULAR | - | PbifFM169S003-2g01084 or PbifFM169S097-1g11801 | -
3.1.26.11__RXN: no name _3.1.26.11-RXN | H2O + a tRNA precursor => a single-stranded oligoribonucleotide + mature tRNA | CCO-CYTOSOL | - | PbifFM169S040-1g07917 | -
3.2.1.8__RXN: no name ENZRXN-18976 | a (1rarr4)-beta-D-xylan + H2O => a (1-4)-beta-D-xylan oligosaccharide | CCO-CYTOSOL | - | PbifFM169S017-3g04716 or PbifFM169S020-1g05164 | -
r0775: L-glutamine:tRNA(Gln) ligase (AMP-forming) | ATP + L-glutamine + transfer RNA => AMP + an L-glutaminyl-[tRNAgln] + diphosphate | CCO-MIT-LUM | - | PbifFM169S001-3g00428 | -
NADH__KINASE__RXN: no name ENZRXN3O-11309 | ATP + NADH => ADP + NADPH + H+ | CCO-CYTOSOL | - | PbifFM169S002-1g00557 or PbifFM169S045-2g08451 | -
3.2.1.75__RXN: no name _3.2.1.75-RXN | a 1,6-beta-D-glucan + H2O => a (1rarr6)-beta-linked oligosaccharide | CCO-CYTOSOL | - | PbifFM169S055-1g09315 | -
RXN__10778: no name ENZRXN-16813 | oxygen + serotonin + H2O => 5-hydroxyindole acetaldehyde + ammonium + hydrogen peroxide | CCO-CYTOSOL | - | PbifFM169S062-1g09818 | -
RXN__8217: no name ENZRXN-13028 | torulene + oxygen => 4-ketotorulene + H2O | CCO-CYTOSOL | - | PbifFM169S037-1g07529 or PbifFM169S203-1g14205 | -
1.13.11.41__RXN: no name _1.13.11.41-RXN | 2',4'-dihydroxyacetophenone + oxygen => 4-hydroxybenzoate_CCO-CYTOSOL + formate + 2 H+ | CCO-CYTOSOL | - | PbifFM169S049-1g08849 | -
RXN__14772: no name ENZRXN-22007 | 6-cis, 2-trans-tridecadienoyl-CoA + H2O => (3R)-hydroxy, 6-cis-tridecenoyl-CoA | CCO-CYTOSOL | - | PbifFM169S012-3g03771 | -
RXN__12727: no name RXN-12727 | a uridine38/39 in tRNA <=> a pseudouridine38/39 in tRNA | CCO-CYTOSOL | - | PbifFM169S004-2g01440 | -
KETOHEXOKINASE__RXN: no name ENZRXN66-579 | ATP + beta-D-fructofuranose => ADP + beta-D-fructofuranose 1-phosphate + H+ | CCO-CYTOSOL | - | PbifFM169S015-1g04250 | -
RXN__13374: no name ENZRXN-20391 | all-trans-beta-carotene + oxygen => 2 all-trans-retinal | CCO-CYTOSOL | - | PbifFM169S037-1g07605 | -
BETAGALACTOSID__RXN: beta-galactosidase | lactose + H2O => beta-D-galactose + D-glucopyranose | CCO-CYTOSOL | - | PbifFM169S062-1g09849 or PbifFM169S112-1g12332 | -
RXN__14142_2: no name ENZRXN0-7734 | dGMP + H2O => 2'-deoxyguanosine + phosphate | CCO-PERI-BAC | - | PbifFM169S017-3g04765 or PbifFM169S017-3g04766 | -
r0200: endoglucanase | cellulose => a 1,3-beta-D-glucan | CCO-EXTRACELLULAR | - | PbifFM169S056-1g09394 | -
RXN__15123: no name ENZRXN-22418 | 2-iminobutanoate + H+ + H2O => 2-oxobutanoate + ammonium | CCO-CYTOSOL | - | PbifFM169S021-2g05458 | -
RXN__17038: no name ENZRXN-24270 | calonectrin + NADPH + oxygen + H+ => 3,15-diacetoxyscirpenol + NADP+ + H2O | CCO-CYTOSOL | - | PbifFM169S014-1g04168 | -
RXN__10079: 5-methylsalicylate hydroxylase | 5-methylsalicylate + NADH + oxygen + 2 H+ => 4-methylcatechol + CO2 + NAD+ + H2O | CCO-CYTOSOL | - | PbifFM169S030-1g06727 | -
RXN__16248: no name ENZRXN-23489 | naringin + H2O <=> beta-L-rhamnopyranose + prunin | CCO-CYTOSOL | - | PbifFM169S023-1g05671 | -
RXN__16250: no name ENZRXN-23488 | p-nitrophenyl-alpha-L-rhamnopyranoside + H2O <=> beta-L-rhamnopyranose + H+ + 4-nitrophenol | CCO-CYTOSOL | - | PbifFM169S023-1g05671 | -
RXN__16249: no name ENZRXN-23490 | hesperidin + H2O <=> beta-L-rhamnopyranose + hesperitin-7-O-beta-D-glucoside | CCO-CYTOSOL | - | PbifFM169S023-1g05671 | -
3.6.1.24__RXN: no name _3.6.1.24-RXN | a p-nitrophenyl 5'-nucleotide + H2O <=> a nucleoside 5'-monophosphate + 2 H+ + 4-nitrophenol | CCO-CYTOSOL | - | PbifFM169S012-1g03640 or PbifFM169S013-1g03904 or PbifFM169S016-3g04494 or PbifFM169S038-1g07734 | -
RXN__10129: no name ENZRXN-16197 | 3-chlorophenol + NADPH + oxygen + H+ => 4-chlorocatechol + NADP+ + H2O | CCO-CYTOSOL | - | PbifFM169S060-1g09668 | -
3.4.11.19__RXN: no name _3.4.11.19-RXN | a peptide with an N-terminal D-amino acid + H2O => a D-amino acid + H+ + a peptide | CCO-CYTOSOL | - | PbifFM169S125-1g12755 | -
D__AMINO__ACID__OXIDASE__RXN: no name ENZRXN-15924 | a D-amino acid + oxygen + H2O => a 2-oxo carboxylate + ammonium + hydrogen peroxide | CCO-CYTOSOL | - | PbifFM169S034-2g07182 or PbifFM169S143-1g13212 | -
1.1.1.272__RXN: no name ENZRXN-20912 | an (R)-2-hydroxycarboxylate + NADP+ <=> a 2-oxo carboxylate + NADPH + H+ | CCO-CYTOSOL | - | PbifFM169S080-1g10995 | -
PYRUVATE__DECARBOXYLASE__RXN: no name ENZRXN-19500 | a 2-oxo carboxylate + H+ <=> an aldehyde + CO2 | CCO-CYTOSOL | - | PbifFM169S001-3g00377 | -
ALDHDEHYDROG__RXN: no name ENZRXN66-2201 | an aldehyde + NAD+ + H2O => a carboxylate + NADH + 2 H+ | CCO-CYTOSOL | - | PbifFM169S009-1g03058 or PbifFM169S022-1g05588 or PbifFM169S024-1g05946 or PbifFM169S040-1g07945 or PbifFM169S097-1g11779 | -
ALCOHOL__DEHYDROG__GENERIC__RXN: no name ENZRXN-21760 | NAD+ + a primary alcohol <=> an aldehyde + NADH + H+ | CCO-CYTOSOL | - | PbifFM169S040-1g07944 | -
3.5.1.77__RXN: no name ENZRXN-15476 | an N-carbamoyl D-amino acid + 2 H+ + H2O <=> ammonium + CO2 + a D-amino acid | CCO-CYTOSOL | - | PbifFM169S089-1g11463 | -
GAMMA__GLUTAMYLTRANSFERASE__RXN_2: no name ENZRXN66-2528 | a 5-L-glutamyl-[peptide] + an amino acid <=> a 5-L-glutamyl-amino acid + a peptide | CCO-CYTOSOL | - | PbifFM169S032-1g06912 | -
QOR__RXN: no name QOR-ENZRXN | NADPH + H+ + 2 a quinone => NADP+ + 2 a semiquinone | CCO-CYTOSOL | - | PbifFM169S002-1g00832 | -
RXN__15971: no name ENZRXN-23211 | GDP-mycosamine + demycosaminyl-candicidin III => candicidin III + GDP + H+ | CCO-CYTOSOL | - | PbifFM169S020-1g05135 | -
RXN__10769: no name ENZRXN-21428 | 4-methylumbelliferyl glucoside + H2O => 4-methylumbelliferone + D-glucopyranose | CCO-CYTOSOL | - | PbifFM169S001-3g00357 or PbifFM169S024-1g05891 or PbifFM169S064-2g10013 | -
RXN__12005: no name ENZRXN-18498 | ATP + a [protein]-N6-D-fructosyl-L-lysine <=> ADP + H+ + a [protein]-N6-(3-O-phospho-D-fructosyl)-L-lysine | CCO-CYTOSOL | - | PbifFM169S006-3g01935 | -
RXN__11433: no name ENZRXN-25233 | (E)-1-(glutathione-S-yl)-7-(methylthio)-heptylhydroximate + H2O => (E)-1-(glycylcystein-S-yl)-7-(methylthio)-heptylhydroximate + L-glutamate | CCO-CYTOSOL | - | PbifFM169S051-1g08997 or PbifFM169S053-1g09104 | -
r1078: carnitine O-acetyltransferase | L-carnitine + lauroyl-CoA <=> lauroylcarnitine + CoA | CCO-MIT-LUM | - | PbifFM169S010-3g03114 | -
12__OXOPHYTODIENOATE__REDUCTASE__RXN: no name ENZRXNQT-4922 | 12-oxo-cis-10,15-phytodienoate + NADPH + H+ => 3-oxo-2-(cis-2'-pentenyl)-cyclopentane-1-octanoate + NADP+ | CCO-CYTOSOL | - | PbifFM169S099-1g11869 | -
RXN66__472: fatty aldehyde dehydrogenase | a 2-methyl branched 2,3,4-saturated fatty aldehyde + NAD+ + H2O => a 2-methyl branched 2,3,4-saturated fatty acid + NADH + 2 H+ | CCO-CYTOSOL | - | PbifFM169S051-1g08996 | -
RXN66__483: no name ENZRXN66-19598 | a 2-methyl branched 2,3,4-saturated fatty acid + ATP + CoA => a 2-methyl branched 2,3,4-saturated fatty acyl-CoA + AMP + diphosphate | CCO-CYTOSOL | - | PbifFM169S003-2g01109 or PbifFM169S010-5g03307 or PbifFM169S131-1g12920 | -
RXN__14143_2: no name ENZRXN0-7653 | dUMP + H2O => 2'-deoxyuridine + phosphate | CCO-PERI-BAC | - | PbifFM169S017-3g04765 or PbifFM169S017-3g04766 | -
RXN__10949: no name ENZRXN-17083 | a myo-inositol monophosphate + H2O => myo-inositol + phosphate | CCO-CYTOSOL | - | PbifFM169S001-2g00260 or PbifFM169S005-1g01760 | -
3.2.1.40__RXN: no name ENZRXN-22112 | an alpha L-rhamnoside + H2O => beta-L-rhamnopyranose + a non rhamnosylated rhamnosyl acceptor | CCO-CYTOSOL | - | PbifFM169S023-1g05671 | -
5.1.3.20__RXN: no name ENZRXN0-5762 | ADP-D-glycero-beta-D-manno-heptose => ADP-L-glycero-beta-D-manno-heptose | CCO-CYTOSOL | - | PbifFM169S004-3g01476 | -
RXN0__1001_2: no name ENZRXN-11216 | phytate + H2O => D-myo-inositol (1,2,4,5,6)-pentakisphosphate + phosphate | CCO-PERI-BAC | - | PbifFM169S106-1g12158 | -
RXN0__5292_1: no name ENZRXN0-6430 | dCMP + H2O => 2'-deoxycytidine + phosphate | CCO-PERI-BAC | - | PbifFM169S017-3g04765 or PbifFM169S017-3g04766 | -
RXN__17741: no name ENZRXN-24845 | a 1-(1-alkenyl)-sn-glycero-3-phosphocholine + H2O => a 1-O-(alk-1-enyl)-sn-3-phosphoglycerol + choline + H+ | CCO-CYTOSOL | - | PbifFM169S028-1g06502 | -
GSAAMINOTRANS__RXN: no name GSAAMINOTRANS-ENZRXN | (S)-4-amino-5-oxopentanoate => 5-aminolevulinate | CCO-CYTOSOL | - | PbifFM169S158-2g13524 | -
KDGALDOL__RXN: no name KDGALDOL-ENZRXN | 5-dehydro-4-deoxy-D-glucarate => pyruvate + tartronate semialdehyde | CCO-CYTOSOL | - | PbifFM169S026-1g06159 or PbifFM169S038-1g07722 | -
RXN__17826: no name ENZRXN-24907 | ethylene terephthalate + H2O => ethylene glycol + H+ + terephthalate | CCO-CYTOSOL | - | PbifFM169S013-1g03833 or PbifFM169S076-1g10754 or PbifFM169S221-1g14378 | -
RXN__12817: no name RXN-12817 | H2O + a 5'-(N7-methyl 5'-triphosphoguanosine)-(purine-ribonucleotide)-[mRNA] <=> a 5'-phosphopurine-[mRNA] + N7-methylguanosine 5'-diphosphate + 2 H+ | CCO-CYTOSOL | - | PbifFM169S002-1g00672 | -
RXN__14025_2: no name ENZRXN0-7726 | UMP + H2O => phosphate + uridine | CCO-PERI-BAC | - | PbifFM169S017-3g04765 or PbifFM169S017-3g04766 | -
RXN__12448: no name ENZRXN-23445 | NAD+ + a secondary alcohol <=> a ketone + NADH + H+ | CCO-CYTOSOL | - | PbifFM169S002-1g00518 or PbifFM169S040-1g07944 or PbifFM169S055-1g09303 | -
TYROSINE____TRNA__LIGASE__RXN: no name TYRS-ENZRXN | ATP + L-tyrosine + a tRNAtyr => AMP + an L-tyrosyl-[tRNAtyr] + diphosphate | CCO-CYTOSOL | - | PbifFM169S088-1g11385 | -
RXN__13304: no name ENZRXN-20292 | (3R)-3-hydroxy-lignoceroyl-CoA => trans-lignocer-2-enoyl-CoA + H2O | CCO-CYTOSOL | - | PbifFM169S006-3g02022 | -
3.1.2.22__RXN: no name _3.1.2.22-RXN | a palmitoylated protein + H2O => a protein + palmitate | CCO-CYTOSOL | - | PbifFM169S004-2g01351 | -
3.4.11.21__RXN: no name _3.4.11.21-RXN | a protein + H2O => a peptide | CCO-CYTOSOL | - | PbifFM169S020-1g05158 | -
3.4.21.61__RXN: no name _3.4.21.61-RXN | a protein + H2O => a peptide | CCO-CYTOSOL | - | PbifFM169S013-1g03981 | -
3.4.11.22__RXN: no name _3.4.11.22-RXN | a protein + H2O => a standard alpha amino acid + a peptide | CCO-CYTOSOL | - | PbifFM169S116-1g12441 | -
3.4.23.25__RXN: no name _3.4.23.25-RXN | a protein + H2O => a peptide | CCO-CYTOSOL | - | PbifFM169S001-3g00424 | -
3.4.24.49__RXN: no name _3.4.24.49-RXN | a protein + H2O => a peptide | CCO-CYTOSOL | - | PbifFM169S050-1g08877 | -
3.4.23.3__RXN: no name _3.4.23.3-RXN | a protein + H2O => a peptide | CCO-CYTOSOL | - | PbifFM169S024-1g05823 | -
3.4.24.73__RXN: no name _3.4.24.73-RXN | a protein + H2O => a peptide | CCO-CYTOSOL | - | PbifFM169S050-1g08877 | -
3.4.21.63__RXN: no name _3.4.21.63-RXN | a protein + H2O => a peptide | CCO-CYTOSOL | - | PbifFM169S016-2g04445 | -
RXN0__1061: no name RXN0-1061 | ATP + an unfolded protein + H2O <=> ADP + a protein + H+ + phosphate | CCO-CYTOSOL | - | PbifFM169S006-4g02123 | -
3.4.23.18__RXN: no name _3.4.23.18-RXN | a protein + H2O => a peptide | CCO-CYTOSOL | - | PbifFM169S007-2g02298 | -
3.4.23.19__RXN: no name _3.4.23.19-RXN | a protein + H2O => a peptide | CCO-CYTOSOL | - | PbifFM169S001-1g00082 or PbifFM169S097-1g11792 | -
3.4.24.15__RXN: no name _3.4.24.15-RXN | a protein + H2O => a peptide | CCO-CYTOSOL | - | PbifFM169S009-1g02826 | -
3.4.24.39__RXN: no name _3.4.24.39-RXN | a protein + H2O => a peptide | CCO-CYTOSOL | - | PbifFM169S097-1g11789 | -
3.4.25.1__RXN: no name _3.4.25.1-RXN | a protein + H2O => a peptide | CCO-CYTOSOL | - | PbifFM169S002-1g00509 or PbifFM169S009-1g02817 or PbifFM169S026-1g06127 or PbifFM169S048-1g08704 or PbifFM169S054-1g09218 or PbifFM169S085-1g11259 or PbifFM169S125-1g12766 | -
3.4.23.27__RXN: no name _3.4.23.27-RXN | a protein + H2O => a peptide | CCO-CYTOSOL | - | PbifFM169S033-1g07068 or PbifFM169S093-2g11632 | -
3.4.21.53__RXN: no name ENZRXN0-4263 | a protein + H2O => a peptide | CCO-CYTOSOL | - | PbifFM169S002-1g00769 or PbifFM169S010-5g03272 | -
3.4.24.11__RXN: no name _3.4.24.11-RXN | a protein + H2O => a peptide | CCO-CYTOSOL | - | PbifFM169S008-1g02537 | -
3.4.24.37__RXN: no name _3.4.24.37-RXN | a protein + H2O => a peptide | CCO-CYTOSOL | - | PbifFM169S009-1g02826 | -
3.4.21.92__RXN: no name ENZRXN0-4564 | a protein + H2O => a peptide | CCO-CYTOSOL | - | PbifFM169S020-1g05156 or (PbifFM169S020-1g05156 and PbifFM169S015-1g04255) | -
LACCASE__RXN: no name ENZRXN-20097 | 4 a benzenediol + oxygen => 4 a benzosemiquinone + 2 H2O | CCO-CYTOSOL | - | PbifFM169S002-1g00570 or PbifFM169S002-1g00627 or PbifFM169S018-1g04879 or PbifFM169S029-2g06620 or PbifFM169S031-1g06869 | -
r0206: 1,4-alpha-D-glucan glucohydrolase | a glycogen + H2O => alpha-D-glucopyranose | CCO-EXTRACELLULAR | - | PbifFM169S127-1g12801 | -
r0239: lactose galactohydrolase | alpha-lactose + H2O => alpha-D-glucopyranose + beta-D-galactose | CCO-EXTRACELLULAR | - | PbifFM169S005-1g01598 or PbifFM169S005-1g01818 or PbifFM169S032-1g06939 or PbifFM169S067-2g10198 | -
APIOSE__1__REDUCTASE__RXN: no name APIOSE-1-REDUCTASE-RXN | D-Apiitol + NAD+ <=> D-apiose + NADH + H+ | CCO-CYTOSOL | - | PbifFM169S118-1g12506 | -
r1099: carnitine O-acetyltransferase | L-carnitine + icosanoyl-CoA <=> icosanoylcarnitine + CoA | CCO-MIT-LUM | - | PbifFM169S010-3g03114 | -
5.1.1.16__RXN: no name _5.1.1.16-RXN | a [protein]-L-serine <=> a [protein]-D-serine | CCO-CYTOSOL | - | PbifFM169S004-2g01322 | -
r0319: chitinase | 2 chitin + H2O => chitobiose | CCO-EXTRACELLULAR | - | PbifFM169S001-3g00405 or PbifFM169S001-3g00488 or PbifFM169S017-3g04683 or PbifFM169S104-1g12074 or PbifFM169S109-1g12222 | -
r0317: chitobiose N-acetylglucosaminohydrolase | chitobiose + H2O => 2 N-acetyl-D-glucosamine | CCO-EXTRACELLULAR | - | PbifFM169S105-1g12098 | -
RXN__9951: isocitrate dehydrogenase (NADP+) | NADP+ + D-threo-isocitrate <=> NADPH + oxalosuccinate + H+ | CCO-CYTOSOL | - | PbifFM169S033-1g07104 | -
r0196: alpha,alpha-trehalose glucohydrolase | alpha,alpha-trehalose + H2O => 2 D-glucopyranose | CCO-EXTRACELLULAR | - | PbifFM169S005-1g01689 | -
RXN__17416: no name ENZRXN-24552 | 7beta-dihydroxy-3-oxo-5beta-cholanoyl-CoA + NAD+ <=> 7beta-hydroxy-3-oxochol-4-en-24-oyl-CoA + NADH + H+ | CCO-CYTOSOL | - | PbifFM169S074-1g10634 or PbifFM169S157-1g13504 | -
NADPYROPHOSPHAT__RXN_2: no name ENZRXN-13394 | NAD+ + H2O => AMP + beta-nicotinamide D-ribonucleotide + 2 H+ | CCO-CYTOSOL | - | PbifFM169S089-1g11438 | -
2.7.7.1__RXN: no name ENZRXN0-279 | ATP + beta-nicotinamide D-ribonucleotide + H+ => NAD+ + diphosphate | CCO-CYTOSOL | - | PbifFM169S240-1g14528 | -
RXN__11431: no name ENZRXN-25229 | (E)-1-(glutathione-S-yl)-5-(methylthio)-pentylhydroximate + H2O => (E)-1-(glycylcystein-S-yl)-5-(methylthio)-pentylhydroximate + L-glutamate | CCO-CYTOSOL | - | PbifFM169S051-1g08997 or PbifFM169S053-1g09104 | -
1.1.1.252__RXN: no name _1.1.1.252-RXN | scytalone + NADP+ <=> NADPH + H+ + 1,3,6,8-naphthalenetetrol | CCO-CYTOSOL | - | PbifFM169S016-3g04493 or PbifFM169S091-2g11535 | -
DIHYDROPYRIMIDINASE__RXN: no name ENZRXN-9648 | 5,6-dihydrouracil + H2O => 3-ureidopropanoate + H+ | CCO-CYTOSOL | - | PbifFM169S011-2g03432 or PbifFM169S001-2g00199 or PbifFM169S011-2g03436 or PbifFM169S030-1g06739 | -
BETA__UREIDOPROPIONASE__RXN: no name ENZRXN-9742 | 3-ureidopropanoate + 2 H+ + H2O => ammonium + beta-alanine + CO2 | CCO-CYTOSOL | - | PbifFM169S101-1g11957 | -
r0580: pyrroline-5-carboxylate reductase | NADPH + (3R,5S)-1-pyrroline-3-hydroxy-5-carboxylate => trans-4-hydroxy-L-proline + NADP+ | CCO-CYTOSOL | - | PbifFM169S063-1g09927 | -
r0735: hydrogen-peroxide:hydrogen-peroxide oxidoreductase | 2 hydrogen peroxide => oxygen + 2 H2O | CCO-CYTOSOL | - | PbifFM169S012-1g03724 or PbifFM169S012-1g03729 | -
RXN__11133: no name ENZRXN-17367 | ginsenoside Rd + H2O => ginsenoside F2 + D-glucopyranose | CCO-CYTOSOL | - | PbifFM169S049-1g08812 | -
RXN__14605: no name ENZRXN-21945 | ginsenoside F2 + H2O => ginsenoside C-K + D-glucopyranose | CCO-CYTOSOL | - | PbifFM169S049-1g08812 | -
RXN1F__166: no name ENZRXN-12074 | gibberellin A4 + NADPH + oxygen + H+ => gibberellin A1 + NADP+ + H2O | CCO-CYTOSOL | - | PbifFM169S083-1g11141 | -
RXN__9914: 5-chlorosalicylate 1-monooxygenase | 5-chlorosalicylate + NADH + oxygen + 2 H+ => CO2 + 4-chlorocatechol + NAD+ + H2O | CCO-CYTOSOL | - | PbifFM169S030-1g06727 | -
BLASTICIDIN__S__DEAMINASE__RXN: no name BLASTICIDIN-S-DEAMINASE-RXN | blasticidin S + H+ + H2O <=> ammonium + deaminohydroxyblasticidin S | CCO-CYTOSOL | - | PbifFM169S010-5g03325 | -
r0240: lactose galactohydrolase | alpha-lactose + H2O => alpha-D-glucopyranose + beta-D-galactose | CCO-CYTOSOL | - | PbifFM169S005-1g01598 or PbifFM169S005-1g01818 or PbifFM169S032-1g06939 or PbifFM169S067-2g10198 | -
r0534: myo-Inositol-hexakisphosphate 3-phosphohydrolase | phytate => myo-inositol + 6 phosphate | CCO-CYTOSOL | - | PbifFM169S106-1g12158 | -
QUINATE__5__DEHYDROGENASE__RXN: no name ENZRXN-17380 | NAD+ + L-quinate => 3-dehydroquinate + NADH + H+ | CCO-CYTOSOL | - | PbifFM169S001-2g00259 | -
RXN66__478: phytol dehydrogenase | NAD+ + phytol => phytenal + NADH + H+ | CCO-CYTOSOL | - | PbifFM169S002-1g00518 or PbifFM169S040-1g07944 | -
RXN66__479: no name ENZRXN66-19597 | phytenal + NAD+ + H2O => phytenate + NADH + 2 H+ | CCO-CYTOSOL | - | PbifFM169S051-1g08996 | -
r0997: 3-hydroxyacyl-CoA dehydrogenase | (3R)-hydroxy-undecanoyl-CoA + NAD+ => 3-oxoundecanoyl-CoA + NADH | CCO-PERI-BAC | - | PbifFM169S017-3g04775 | -
r0998: acetyl-CoA C-acyltransferase | 3-oxoundecanoyl-CoA + CoA => acetyl-CoA + nonanoyl-CoA | CCO-PERI-BAC | - | PbifFM169S023-1g05679 or PbifFM169S131-1g12919 | -
r0999: peroxisomal fatty-acyl coenzyme A oxidase | nonanoyl-CoA + oxygen => 2-trans-nonenoyl-CoA + hydrogen peroxide | CCO-PERI-BAC | - | PbifFM169S004-3g01451 or PbifFM169S127-1g12811 | -
r1000: enoyl-CoA hydratase | 2-trans-nonenoyl-CoA + H2O => (3R)-hydroxy-nonanoyl-CoA | CCO-PERI-BAC | - | PbifFM169S041-1g08082 | -
r1001: 3-hydroxyacyl-CoA dehydrogenase | (3R)-hydroxy-nonanoyl-CoA + NAD+ => 3-oxononanoyl-CoA + NADH | CCO-PERI-BAC | - | PbifFM169S017-3g04775 | -
r1002: acetyl-CoA C-acyltransferase | 3-oxononanoyl-CoA + CoA => acetyl-CoA + heptanoyl-CoA | CCO-PERI-BAC | - | PbifFM169S023-1g05679 or PbifFM169S131-1g12919 | -
CYCLOPENTANONE__MONOOXYGENASE__RXN: no name CYCLOPENTANONE-MONOOXYGENASE-RXN | cyclopentanone + NADPH + oxygen + H+ => 5-valerolactone + NADP+ + H2O | CCO-CYTOSOL | - | PbifFM169S039-1g07840 | -
RXN__14387: no name ENZRXN-21596 | a [cysteine desulfurase]-(S-sulfanyl)2-[disordered-form scaffold protein] complex + 2 Fe3+ => a [cysteine desulfurase]-[scaffold protein-(2Fe-2S)] complex | CCO-CYTOSOL | - | PbifFM169S029-1g06558 | -
NITRITE__REDUCTASE__CYTOCHROME__RXN_1: no name ENZRXN-20915 | a reduced c-type cytochrome + nitrite + 2 H+ => an oxidized c-type cytochrome + nitric oxide + H2O | CCO-PERI-BAC | - | PbifFM169S031-1g06885 | -
RXN__14621: no name ENZRXN-17366 | ginsenoside Rb1 + H2O => gypenoside XVII + D-glucopyranose | CCO-CYTOSOL | - | PbifFM169S049-1g08812 | -
3.4.24.64__RXN: no name ENZRXN-19298 | a mitochondrial preprotein including a mitochondrial targeting sequence + H2O => a peptide + a processed mitochondrial protein | CCO-CYTOSOL | - | PbifFM169S005-1g01595 and PbifFM169S078-1g10851 | -
RXN__14272: (E)-hexadec-2-enoyl-CoA hydratase | trans-hexadec-2-enoyl-CoA + H2O => (S)-3-hydroxyhexadecanoyl-CoA | CCO-CYTOSOL | - | PbifFM169S041-1g08082 or PbifFM169S011-2g03373 | -
RXN__14271: (S)-3-hydroxypalmitoyl-CoA oxidoreductase | (S)-3-hydroxyhexadecanoyl-CoA + NAD+ => 3-oxo-palmitoyl-CoA + NADH + H+ | CCO-CYTOSOL | - | PbifFM169S012-1g03666 or PbifFM169S017-3g04775 | -
RXN__15823: no name ENZRXN-24696 | (-)-dehydrodiconiferyl acid + an electron-transfer quinone => (-)-dehydrodiconiferyl acid aldehyde + an electron-transfer quinol | CCO-CYTOSOL | - | PbifFM169S001-2g00295 | -
RXN0__6676: no name ENZRXN0-7454 | curcumin + NADPH + H+ => dihydrocurcumin + NADP+ | CCO-CYTOSOL | - | PbifFM169S002-1g00538 or PbifFM169S019-3g05084 or PbifFM169S033-1g07084 | -
RXN0__6677: no name ENZRXN0-7455 | dihydrocurcumin + NADPH + H+ => tetrahydrocurcumin + NADP+ | CCO-CYTOSOL | - | PbifFM169S002-1g00538 or PbifFM169S019-3g05084 or PbifFM169S033-1g07084 | -
RXN0__5226: no name ENZRXN0-6373 | N-acetyl-beta-D-glucosamine(anhydrous)-N-acetylmuramate + H2O => 1,6-anhydro-N-acetyl-beta-muramate + N-acetyl-beta-D-glucosamine | CCO-CYTOSOL | - | PbifFM169S008-2g02562 | -
RXN0__4621: no name ENZRXN0-5901 | ATP + 1,6-anhydro-N-acetyl-beta-muramate + H2O => ADP + N-acetyl-beta-muramate 6-phosphate + H+ | CCO-CYTOSOL | - | PbifFM169S274-1g14720 | -
RXN0__4641: no name ENZRXN0-5921 | N-acetyl-beta-muramate 6-phosphate + H2O => (R)-lactate + N-acetyl-D-glucosamine 6-phosphate | CCO-CYTOSOL | - | PbifFM169S057-1g09458 | -
CITRYLY__RXN: no name ENZRXN-19817 | a citryl-[holo citrate lyase acyl-carrier protein] => an acetyl-[holo citrate lyase acyl-carrier protein] + oxaloacetate + H+ | CCO-CYTOSOL | - | PbifFM169S013-1g03975 | -
HOLOCYTOCHROME__C__SYNTHASE__RXN: no name HOLOCYTOCHROME-C-SYNTHASE-RXN | a c-type cytochrome <=> an apo-[c-type cytochrome] + heme c | CCO-CYTOSOL | - | PbifFM169S012-3g03782 | -
3.4.24.57__RXN: no name _3.4.24.57-RXN | a O-sialoglycoprotein + H2O => a peptide | CCO-CYTOSOL | - | PbifFM169S042-2g08123 or PbifFM169S048-1g08746 | -
RXN__14636: no name RXN-14636 | (3S)-3-hydroxy-L-arginine <=> (2S,3R)-capreo-mycidine 5 + H+ + H2O | CCO-CYTOSOL | - | PbifFM169S003-2g01110 or PbifFM169S020-1g05282 | -
GTP__CYCLOHYDRO__I__RXN: no name GTP-CYCLOHYDRO-I-ENZRXN | GTP + H2O => 7,8-dihydroneopterin 3'-triphosphate + formate + H+ | CCO-CYTOSOL | - | PbifFM169S091-2g11521 | -
r0137: 2-amino-4-hydroxy-6-(erythro-1,2,3-trihydroxypropyl)dihydropteridine triphosphate phosphohydrolase (alkaline optimum) | 7,8-dihydroneopterin 3'-triphosphate => 7,8-dihydroneopterin + 3 phosphate | CCO-CYTOSOL | - | PbifFM169S050-1g08868 | -
H2NEOPTERINALDOL__RXN: no name ENZRXN-8945 | 7,8-dihydroneopterin => 6-(hydroxymethyl)-7,8-dihydropterin + glycolaldehyde | CCO-CYTOSOL | - | PbifFM169S011-3g03560 | -
H2PTERIDINEPYROPHOSPHOKIN__RXN: no name ENZRXN-22993 | 6-(hydroxymethyl)-7,8-dihydropterin + ATP => AMP + (7,8-dihydropterin-6-yl)methyl diphosphate + H+ | CCO-CYTOSOL | - | PbifFM169S011-3g03560 | -
RXN__10009: no name ENZRXN-16029 | 4-(beta-D-ribofuranosyl)aminobenzene-5'-phosphate + (7,8-dihydropterin-6-yl)methyl diphosphate <=> 7,8-dihydropterin-6-ylmethyl-4-(beta-D-ribofuranosyl)aminobenzene 5'-phosphate + diphosphate | CCO-CYTOSOL | - | PbifFM169S030-1g06678 | -
RXN0__722: no name ENZRXN-14791 | a reduced NrdH glutaredoxin-like protein + UDP => dUDP + an oxidized NrdH glutaredoxin-like protein + H2O | CCO-CYTOSOL | - | PbifFM169S052-2g09038 | -
RXN__11151: no name ENZRXN-17739 | aldehydo-D-galacturonate + NADPH + H+ => aldehydo-L-galactonate + NADP+ | CCO-CYTOSOL | - | PbifFM169S008-3g02648 | -
RXN__11380: no name ENZRXN-17741 | aldehydo-L-galactonate => 2-dehydro-3-deoxy-L-galactonate + H2O | CCO-CYTOSOL | - | PbifFM169S011-3g03557 | -
RXN__11381: no name ENZRXN-17742 | 2-dehydro-3-deoxy-L-galactonate => L-glyceraldehyde + pyruvate | CCO-CYTOSOL | - | PbifFM169S008-3g02647 | -
NAD__KIN__RXN: no name ENZRXN3O-11095 | ATP + NAD+ => ADP + NADP+ + H+ | CCO-CYTOSOL | - | PbifFM169S002-1g00557 or PbifFM169S045-2g08451 | -
1.2.1.27__RXN: no name ENZRXN8J2-545 | CoA + methylmalonate semialdehyde + NAD+ + H2O => hydrogencarbonate + NADH + propanoyl-CoA + H+ | CCO-CYTOSOL | - | PbifFM169S013-1g03991 or PbifFM169S048-1g08696 | -
R524__RXN: carbamate hydro-lyase | cyanate + hydrogencarbonate + H+ => carbamate + CO2 | CCO-CYTOSOL | - | PbifFM169S014-1g04030 | -
RXN__13202: no name ENZRXN-11686 | ammonium + 2 ATP + hydrogencarbonate => 2 ADP + carbamoyl phosphate + 2 H+ + phosphate | CCO-CYTOSOL | - | PbifFM169S004-1g01258 | -
RXN__18031: no name RXN-18031 | carbonic acid <=> hydrogencarbonate + H+ | CCO-CYTOSOL | - | - | -
RXN__12893: no name ENZRXN-20077 | cyanate + hydrogencarbonate + 3 H+ => ammonium + 2 CO2 | CCO-CYTOSOL | - | PbifFM169S014-1g04030 | -
2__NITROPHENOL__2__MONOOXYGENASE__RXN: no name ENZRXN-14179 | 2-nitrophenol + 2 NADPH + oxygen + 2 H+ => catechol + 2 NADP+ + nitrite + H2O | CCO-CYTOSOL | - | PbifFM169S052-3g09065 or PbifFM169S160-1g13557 | -
GLUTARATE____COA__LIGASE__RXN: no name GLUTARATE--COA-LIGASE-RXN | ATP + CoA + glutarate => ADP + glutaryl-CoA + phosphate | CCO-CYTOSOL | - | PbifFM169S157-1g13502 | -
RXN66__476: fatty aldehyde dehydrogenase | NAD+ + an odd numbered straight chain 2,3,4-saturated fatty aldehyde + H2O => NADH + an odd numbered straight chain 2,3,4-saturated fatty acid + 2 H+ | CCO-CYTOSOL | - | PbifFM169S051-1g08996 | -
RXN66__477: straight chain fatty acyl-CoA ligase | ATP + CoA + an odd numbered straight chain 2,3,4-saturated fatty acid => AMP + an odd numbered straight chain 2,3,4-saturated fatty acyl CoA + diphosphate | CCO-CYTOSOL | - | PbifFM169S011-3g03522 | -
r0220: D-xylose xylohydrolase | H2O + xylan => D-xylopyranose | CCO-EXTRACELLULAR | - | PbifFM169S017-3g04716 | -
RXN__10078: 4-methylsalicylate hydroxylase | 4-methylsalicylate + NADH + oxygen + 2 H+ => 4-methylcatechol + CO2 + NAD+ + H2O | CCO-CYTOSOL | - | PbifFM169S030-1g06727 | -
r0749: phenoxyacetate 4-hydroxylase | phenoxyacetate + NADPH + oxygen => 4-hydroxyphenoxyacetate + NADP+ + H2O | CCO-CYTOSOL | - | PbifFM169S027-1g06296 or PbifFM169S041-1g07994 | -
RXN__15581: no name DSERDEAM-ENZRXN | D-serine => 2-aminoprop-2-enoate + H+ + H2O | CCO-CYTOSOL | - | PbifFM169S007-2g02267 | -
r0577: delta-1-pyrroline-5-carboxylate dehydrogenase | trans-4-hydroxy-L-proline + NAD+ => NADH + (3R,5S)-1-pyrroline-3-hydroxy-5-carboxylate | CCO-MIT-LUM | - | PbifFM169S003-3g01192 or PbifFM169S014-1g04140 or PbifFM169S027-1g06285 or PbifFM169S169-1g13703 | -
SUPEROX__DISMUT__RXN_1: no name ENZRXN-13451 | 2 H+ + superoxide => hydrogen peroxide + oxygen | CCO-PERI-BAC | - | PbifFM169S064-2g09975 or PbifFM169S359-1g14995 | -
ADENYL__KIN__RXN_2: no name ENZRXNT9-2221 | AMP + ATP => 2 ADP | CCO-CYTOSOL | - | PbifFM169S166-2g13643 | -
RXN__4443: no name ENZRXN-22961 | an alkane + oxygen + a reduced [NADPH-hemoprotein reductase] => a long-chain alcohol + an oxidized [NADPH-hemoprotein reductase] + H2O | CCO-CYTOSOL | - | PbifFM169S005-1g01705 or PbifFM169S024-1g05940 or PbifFM169S029-2g06637 or PbifFM169S143-1g13208 | -
RXN__4444: no name ENZRXN-6064 | a long-chain alcohol + oxygen => a fatty aldehyde + hydrogen peroxide | CCO-CYTOSOL | - | PbifFM169S070-1g10406 | -
RXN__4142: no name ENZRXN66-4291 | a fatty aldehyde + NAD+ + H2O => a fatty acid + NADH + 2 H+ | CCO-CYTOSOL | - | PbifFM169S015-1g04379 | -
RXN__15299: no name ENZRXN0-7824 | 3-sulfolactaldehyde + NADH + H+ => 3-sulfopropanediol + NAD+ | CCO-CYTOSOL | - | PbifFM169S008-2g02572 | -
r1021: long-chain-fatty-acid--CoA ligase 2 | ATP + CoA + myristate => AMP + diphosphate + myristoyl-CoA | CCO-PERI-BAC | - | PbifFM169S018-1g04870 or PbifFM169S018-1g04871 or PbifFM169S136-2g13049 | -
r0961: peroxisomal fatty-acyl coenzyme A oxidase | oxygen + myristoyl-CoA => 2-trans-tetradecenoyl-CoA + hydrogen peroxide | CCO-PERI-BAC | - | PbifFM169S004-3g01451 or PbifFM169S127-1g12811 | -
L__PIPECOLATE__OXIDASE__RXN: no name ENZRXN-12989 | L-pipecolate + oxygen => (S)-2,3,4,5-tetrahydropiperidine-2-carboxylate + hydrogen peroxide + H+ | CCO-CYTOSOL | - | PbifFM169S035-1g07356 or PbifFM169S037-1g07624 | -
RXN__17195: no name ENZRXN-24664 | ATP + N-acetyldemethylphosphinothricinyl-L-alanyl-[PhsB non-ribosomal peptide synthase] + L-leucine + a PhsC non-ribosomal peptide synthase => AMP + N-acetyldemethylphosphinothricinyl-L-alanyl-L-leucyl-[PhsC non-ribosomal peptide synthase] + diphosphate + H+ + a PhsB non-ribosomal peptide synthase | CCO-CYTOSOL | - | PbifFM169S001-1g00159 | -
METHYLITACONATE__DELTA__ISOMERASE__RXN: no name ENZRXN-12095 | (R)-3-methylitaconate => dimethylmaleate | CCO-CYTOSOL | - | PbifFM169S078-2g10887 | -
RXN0__5114_1: no name ENZRXN66-18789 | 3-phospho-L-serine + H2O => phosphate + L-serine | CCO-PERI-BAC | - | PbifFM169S033-1g07143 | -
QUERCETIN__23__DIOXYGENASE__RXN: no name ENZRXN-7864 | quercetin + oxygen => 2-protocatechuoylphloroglucinolcarboxylate + carbon monoxide | CCO-CYTOSOL | - | PbifFM169S030-1g06731 | -
RXN__15354: delphinidin 3-O-rutinoside-7-O-(6-O-(4-O-(glucosyl)-oxybenzoyl)-glucoside acyltransferase | 1-O-4-hydroxybenzoyl-beta-D-glucose + delphinidin 3-O-rutinoside-7-O-(6-O-(4-O-(glucosyl)-oxybenzoyl)-glucoside) => violdelphin + D-glucopyranose | CCO-CYTOSOL | - | PbifFM169S024-1g05852 | -
r0919: acyl-CoA dehydrogenase | octanoyl-CoA + FAD => trans-oct-2-enoyl-CoA + FADH2 | CCO-MIT-LUM | - | PbifFM169S014-1g04039 or PbifFM169S014-1g04051 or PbifFM169S014-1g04057 | -
RXN__11430: no name ENZRXN-25231 | (E)-1-(glutathione-S-yl)-4-(methylthio)-butylhydroximate + H2O => (E)-1-(glycylcystein-S-yl)-4-(methylthio)-butylhydroximate + L-glutamate | CCO-CYTOSOL | - | PbifFM169S051-1g08997 or PbifFM169S053-1g09104 | -
RXN__16656: no name ENZRXN-23857 | (2E)-hexadecenal + NAD+ + H2O <=> (2E)-hexadecenoate + NADH + 2 H+ | CCO-CYTOSOL | - | PbifFM169S015-1g04379 | -
RXN__11898: no name ENZRXN-18392 | 5-methyl-phenazine-1-carboxylate + NADH + oxygen + 2 H+ => CO2 + pyocyanin + NAD+ + H2O | CCO-CYTOSOL | - | PbifFM169S047-1g08667 | -
RXN__10985: no name ENZRXN-17194 | acrylate + CoA + H+ => acryloyl-CoA + H2O | CCO-CYTOSOL | - | PbifFM169S157-1g13502 | -
RXN0__5224: no name ENZRXN-23538 | CO2 + H2O => hydrogencarbonate + H+ | CCO-CYTOSOL | - | - | -
r0733: hydrogen-peroxide:hydrogen-peroxide oxidoreductase | 2 hydrogen peroxide => oxygen + 2 H2O | CCO-PERI-BAC | - | PbifFM169S011-2g03376 or PbifFM169S068-1g10281 or PbifFM169S160-1g13551 or PbifFM169S201-1g14183 | -
RXN__15482: no name ENZRXN-22750 | isoepoxydon + NADP+ => phyllostine + NADPH + H+ | CCO-CYTOSOL | - | PbifFM169S031-1g06837 | -
RXN__15431: CotB3 | cyclooctat-9-en-7-ol + NADPH + oxygen + H+ => cyclooctat-9-en-5,7-diol + NADP+ + H2O | CCO-CYTOSOL | - | PbifFM169S083-1g11142 | -
ALLANTOINASE__RXN: no name ENZRXN-1427 | (S)-(+)-allantoin + H2O => allantoate + H+ | CCO-CYTOSOL | - | PbifFM169S008-3g02736 | -
ALLANTOICASE__RXN: no name ENZRXN3O-1240 | allantoate + H2O => S-ureidoglycolate + urea | CCO-CYTOSOL | - | PbifFM169S001-3g00353 | -
UREIDOGLYCOLATE__LYASE__RXN: no name ENZRXN-14398 | S-ureidoglycolate => glyoxylate + urea | CCO-CYTOSOL | - | PbifFM169S036-1g07482 | -
RXN__15372: cyanidin 3,7-diglucoside acyltransferase | cyanidin 3,7-di-O-beta-D-glucoside + 1-O-4-hydroxybenzoyl-beta-D-glucose => cyanidin 3-O-glucoside-7-O-(6-O-(p-hydroxybenzoyl)-glucoside) + D-glucopyranose | CCO-CYTOSOL | - | PbifFM169S024-1g05852 | -
RXN__7650: no name ENZRXN-12365 | NADPH + (2S)-naringenin + oxygen => apigenin + NADP+ + 2 H2O | CCO-CYTOSOL | - | PbifFM169S150-1g13362 | -
RXN__15454: trimethylurate monooxygenase | 1,3,7-trimethylurate + NADH + oxygen + H+ => 1,3,7-trimethyl-5-hydroxyisourate + NAD+ + H2O | CCO-CYTOSOL | - | PbifFM169S049-1g08792 or PbifFM169S052-3g09065 or PbifFM169S102-1g12014 | -
RXN__12503: no name ENZRXN-19337 | ATP + H+ + 5'-phospho-ribonucleotide-[tRNAHis] => 5'-(5'-diphosphoadenosine)-ribonucleotide-[tRNAHis] + diphosphate | CCO-CYTOSOL | - | PbifFM169S064-2g09999 | -
RXN__12504: no name ENZRXN-19336 | 5'-(5'-diphosphoadenosine)-ribonucleotide-[tRNAHis] + GTP => AMP + H+ + 5'-triphospho-guanosine-ribonucleotide-[tRNAHis] | CCO-CYTOSOL | - | PbifFM169S064-2g09999 | -
TREHALA__RXN_1: no name TREHALAPERI-ENZRXN | alpha,alpha-trehalose + H2O => alpha-D-glucopyranose + beta-D-glucopyranose | CCO-PERI-BAC | - | PbifFM169S013-1g03895 | -
RXN__12497: no name ENZRXN-19347 | mitochondrial tRNA uridine 27/28 <=> mitochondrial tRNA pseudouridine 27/28 | CCO-CYTOSOL | - | PbifFM169S025-1g05982 | -
r0911: acyl-CoA dehydrogenase | FAD + lauroyl-CoA => trans-dodec-2-enoyl-CoA + FADH2 | CCO-MIT-LUM | - | PbifFM169S014-1g04039 or PbifFM169S014-1g04051 or PbifFM169S014-1g04057 | -
r0912: enoyl-CoA hydratase | trans-dodec-2-enoyl-CoA + Water mitochondrion <=> (S)-3-hydroxydodecanoyl-CoA | CCO-MIT-LUM | - | PbifFM169S011-2g03373 | -
r0913: 3-hydroxyacyl-CoA dehydrogenase | (S)-3-hydroxydodecanoyl-CoA + NAD+ => 3-oxododecanoyl-CoA + NADH | CCO-MIT-LUM | - | PbifFM169S012-1g03666 | -
r0914: 3-ketoacyl-CoA thiolase | CoA + 3-oxododecanoyl-CoA => acetyl-CoA + decanoyl-CoA | CCO-MIT-LUM | - | PbifFM169S023-1g05679 or PbifFM169S131-1g12919 | -
r0056: acetyl-CoA hydrolase | acetyl-CoA + Water mitochondrion => acetate mitochondrial + CoA | CCO-MIT-LUM | - | PbifFM169S059-2g09644 | -
r0026: acetate:CoA ligase (AMP-forming) | acetate mitochondrial + ATP + CoA => acetyl-CoA + AMP + diphosphate | CCO-MIT-LUM | - | PbifFM169S029-1g06617 | -
r0683: acetyl-CoA:2-oxoglutarate C-acetyltransferase (thioester-hydrolysing, carboxymethyl forming) | 2-oxoglutarate + acetyl-CoA + Water mitochondrion => CoA + (2R)-homocitrate | CCO-MIT-LUM | - | PbifFM169S006-4g02078 or PbifFM169S006-4g02079 | -
CITSYN__RXN: no name | acetyl-CoA + oxaloacetate + Water mitochondrion => citrate + CoA + H+ | CCO-MIT-LUM | - | - | -
ACONITATEDEHYDR__RXN_2: no name ACONITATEDEHYDR-ENZRXN | citrate <=> cis-aconitate + Water mitochondrion | CCO-MIT-LUM | - | PbifFM169S111-1g12288 | -
ACONITATEHYDR__RXN_1: cis-aconitate hydratase | cis-aconitate + Water mitochondrion <=> D-threo-isocitrate | CCO-MIT-LUM | - | PbifFM169S038-1g07655 or PbifFM169S061-2g09786 | -
ISOCITRATE__DEHYDROGENASE__NAD+__RXN_1: no name ENZRXN66-2686 | NAD+ + D-threo-isocitrate => 2-oxoglutarate + CO2 mitochondrial + NADH | CCO-MIT-LUM | - | PbifFM169S079-1g10904 and PbifFM169S005-1g01787 | -
r0091: 2-oxoglutarate:[dihydrolipoyllysine-residue succinyltransferase]-lipoyllysine 2-oxidoreductase (decarboxylating, acceptor-succinylating) | 2-oxoglutarate + lipoamide-[enzyme] => CO2 mitochondrial + a [2-oxoglutarate dehydrogenase E2 protein] N6-S-succinyldihydrolipoyl-L-lysine | CCO-MIT-LUM | - | PbifFM169S014-1g04144 or PbifFM169S151-1g13372 | -
r0092: succinyl-CoA:enzyme N6-(dihydrolipoyl)lysine S-succinyltransferase | CoA + a [2-oxoglutarate dehydrogenase E2 protein] N6-S-succinyldihydrolipoyl-L-lysine => dihydrolipoamide-[enzyme] + succinyl-CoA | CCO-MIT-LUM | - | PbifFM169S132-2g12931 | -